vernolate biosynthesis II

Organism: Capsicum annuum
Source: CannuumCyc enzyme list, placed on PMN pathways by enzyme name (computationally predicted pathway/genome database)

Identifier: PWY-7634
Synonyms: vernolic acid biosynthesis II
Pathway class: Vernolate Biosynthesis
Linked pathways: a [glycerolipid]-linoleate -> linoleate biosynthesis I (plants)
Expected taxonomic range: Viridiplantae
Expected taxonomic range: Viridiplantae
References: PMID 8267615, 8489257, 11842164, 9572738

Summary (from the reference record of this pathway):
General Background Vernolate (vernolic acid) is an unusual fatty acid with an 18-carbon chain that contains a cis double bond at position 9 and an epoxy group at positions 12-13. This unusual fatty acid is found in high concentration (from 60 up to 75%) in seed oils of several Asteraceae genera, including Stokesia, Vernonia, and Crepis [PMID 7033990], as well as certain Euphorbiaceae species such as Euphorbia lagascae and Bernardia pulchella. Small amount of vernolate and related epoxy fatty acids are also found in Avena sativa (white oat) [PMID 18707115]. Epoxy fatty acids are valuable products and are widely used as plastisizers. The ability of the epoxy group to crosslink makes vernolate-containing oils useful in adhesives and coating materials such as paint. It can also be used as a precursor of monomeric components of nylon-11 and nylon-12. Several types of enzymes have been reported to catalyze the synthesis of vernolate from linoleate. In Crepis palaestina a fatty acid desaturase-like enzyme is responsible for the epoxidation (see vernolate biosynthesis I) [PMID 9572738]. In the plant Euphorbia lagascae two different enzymes have been described - a peroxygenase that can epoxidize free linoleate to generate vernolate [PMID 8267615, 21784965] (see vernolate biosynthesis III), and a cytochrome P450 enzyme (this pathway). About This Pathway The cytochrome P450 has been reported to act on linoleate bound to phosphatidylcholine [PMID 8489257] as well as on free linoleate [PMID 8267615]. A cDNA encoding the enzyme, CYP726A1, was isolated from Euphorbia lagascae and heterologously expressed in yeast, confirming its proposed activity [PMID 11842164]. Its epoxygenase activity was demonstrated in an in vitro enzyme assay with the labeled substrate sn-1-palmitoyl-sn-2-[1[14C]linoleoyl-phosphatidylcholine. The epoxygenase activity was also demonstrated in an in vivo assay of the transgenic yeast cells when the growth medium was supplied with either linoleate or α-linolenate [PMID 11842164].

Reaction steps:
1. 1-palmitoyl-2-linoleoyl-phosphatidylcholine + a reduced [NADPH-hemoprotein reductase] + dioxygen => 1-palmitoyl-2-vernoloyl-phosphatidylcholine + an oxidized [NADPH-hemoprotein reductase] + H2O (EC 1.14.14.M33; RXN-11671)
   enzyme: linoleate epoxidase, encoded by CA12g05870, CA00g72930, CA05g19790, CA02g18070, CA03g20590, CA03g20610, CA03g21490, CA03g21500, CA03g21510

Genes (9): CA12g05870, CA00g72930, CA05g19790, CA02g18070, CA03g20590, CA03g20610, CA03g21490, CA03g21500, CA03g21510
